One subsystem of EMBL GEMs Mycobacterium brisbanense JCM15654, a genome-scale metabolic model of Mycobacterium brisbanense JCM15654: 4 reactions and 1 gene.
The model file names no subsystems; reactions are grouped by the subsystem or pathway that their identifiers have in BiGG, VMH, KEGG or MetaCyc, so a group may be only a fragment of its pathway.

reaction | equation | compartment | EC | gene rule | PMID
DCPDPS | Farnesyl diphosphate + 7 Isopentenyl diphosphate -> 7 Diphosphate + (E,E,E,E,E,E,E,Z,Z) Decaprenyl diphosphate | cytosol | - | - | -
UDPDPS2 | Isopentenyl diphosphate + (E,E,E,E,E,E,E,Z,Z) Decaprenyl diphosphate -> Diphosphate + Undecaprenyl diphosphate | cytosol | - | WP_062827302.1 | -
Decaprenyl synthase | Farnesyl diphosphate + 7 Isopentenyl diphosphate -> 7 Diphosphate + All trans Decaprenyl diphosphate | cytosol | 2.5.1.91 | - | -
Undecaprenyl-diphosphate synthase | Isopentenyl diphosphate + All trans Decaprenyl diphosphate -> Diphosphate + Undecaprenyl diphosphate | cytosol | - | WP_062827302.1 | -

Subsystem: Polyprenyl Metabolism